MapMan bin: Amino acid metabolism > biosynthesis > aspartate family > aspartate-derived amino acids > isoleucine > acetolactate synthase complex > regulatory subunit
Species: Phyllostachys edulis
Database: MapMan bin assignment (PLAZA 5.0)
Identifier: 4.1.2.2.8.3.2
Parent bin: Amino acid metabolism > biosynthesis > aspartate family > aspartate-derived amino acids > isoleucine > acetolactate synthase complex

Genes assigned to this bin (8):
PH02Gene06933, PH02Gene27826, PH02Gene28326, PH02Gene34179, PH02Gene34344, PH02Gene39120, PH02Gene48587, PH02Gene48981
